Arginine biosynthesis - Enterobacter mori
KEGG pathway emor00220
Organism: Enterobacter mori (Prokaryotes > Bacteria > Enterobacteria > Enterobacter)
Genes are placed on KEGG's reference pathway by orthology. The organism may not use every step.
Class: Metabolism > Amino acid metabolism

Ornithine biosynthesis, glutamate => ornithine (module M00028, complete in this genome)
1. L-Glutamate => N-Acetyl-L-glutamate. Acetyl-CoA + L-Glutamate <=> CoA + N-Acetyl-L-glutamate (R00259, EC 2.3.1.1). Catalysed by amino-acid N-acetyltransferase: argA (L6Y89_17420).
2. N-Acetyl-L-glutamate => N-Acetyl-L-glutamate 5-phosphate. ATP + N-Acetyl-L-glutamate <=> ADP + N-Acetyl-L-glutamate 5-phosphate (R02649, EC 2.7.2.8). Catalysed by acetylglutamate kinase: argB (L6Y89_21650).
3. N-Acetyl-L-glutamate 5-phosphate => N-Acetyl-L-glutamate 5-semialdehyde. N-Acetyl-L-glutamate 5-semialdehyde + Orthophosphate + NADP+ <=> N-Acetyl-L-glutamate 5-phosphate + NADPH + H+ (R03443, EC 1.2.1.38). Catalysed by N-acetyl-gamma-glutamyl-phosphate reductase: argC (L6Y89_21655).
4. N-Acetyl-L-glutamate 5-semialdehyde => N-Acetylornithine. N-Acetylornithine + 2-Oxoglutarate <=> N-Acetyl-L-glutamate 5-semialdehyde + L-Glutamate (R02283, EC 2.6.1.11). Catalysed by acetylornithine/N-succinyldiaminopimelate aminotransferase: L6Y89_20415.
5. N-Acetylornithine => L-Ornithine. N-Acetylornithine + H2O <=> Acetate + L-Ornithine (R00669, EC 3.5.1.16). Catalysed by acetylornithine deacetylase: argE (L6Y89_21660).

Arginine biosynthesis, ornithine => arginine (module M00844, complete in this genome)
1. Carbamoyl phosphate + L-Ornithine => L-Citrulline. Carbamoyl phosphate + L-Ornithine <=> Orthophosphate + L-Citrulline (R01398, EC 2.1.3.3). Catalysed by ornithine carbamoyltransferase: argF (L6Y89_02450), argF (L6Y89_02495).
2. L-Citrulline + L-Aspartate => N-(L-Arginino)succinate. ATP + L-Citrulline + L-Aspartate <=> AMP + Diphosphate + N-(L-Arginino)succinate (R01954, EC 6.3.4.5). Catalysed by argininosuccinate synthase: argG (L6Y89_19480).
3. N-(L-Arginino)succinate => L-Arginine + Fumarate. N-(L-Arginino)succinate <=> Fumarate + L-Arginine (R01086, EC 4.3.2.1). Catalysed by argininosuccinate lyase: argH (L6Y89_21645).

Ornithine-ammonia cycle (module M00978, partly present)
1. Ammonia => L-Glutamine. ATP + L-Glutamate + Ammonia <=> ADP + Orthophosphate + L-Glutamine (R00253, EC 6.3.1.2). Catalysed by glutamine synthetase: glnA (L6Y89_22055).
2. L-Glutamine => Carbamoyl phosphate. 2 ATP + L-Glutamine + HCO3- + H2O <=> 2 ADP + Orthophosphate + L-Glutamate + Carbamoyl phosphate (R00575, EC 6.3.5.5). Catalysed by carbamoyl-phosphate synthase large subunit: carB (L6Y89_03280); carbamoyl-phosphate synthase small subunit: carA (L6Y89_03275).
3. Carbamoyl phosphate => L-Citrulline. Reaction R01398 (argF), as in step 1 of module M00844.
4. L-Citrulline => N-(L-Arginino)succinate. Reaction R01954 (argG), as in step 2 of module M00844.
5. N-(L-Arginino)succinate => L-Arginine. Reaction R01086 (argH), as in step 3 of module M00844.
6. L-Arginine => CO2 + Ammonia. Reaction R13308. No gene is listed for this step.

Further reactions
  N-Acetyl-L-citrulline => L-Citrulline. N-Acetyl-L-citrulline + H2O <=> Acetate + L-Citrulline (R09107, EC 3.5.1.16). Catalysed by acetylornithine deacetylase: argE.
  L-Arginine => L-Ornithine + Urea. L-Arginine + H2O <=> L-Ornithine + Urea (R00551, EC 3.5.3.1). Catalysed by arginase: L6Y89_22440, L6Y89_22465.
  Ammonia <=> Carbamoyl phosphate. ATP + Ammonia + HCO3- <=> ADP + Carbamoyl phosphate + H2O (R00150, EC 2.7.2.2). Catalysed by carbamate kinase: arcC (L6Y89_02455), L6Y89_16695.
  L-Glutamate <=> Ammonia. L-Glutamate + NADP+ + H2O <=> 2-Oxoglutarate + Ammonia + NADPH + H+ (R00248, EC 1.4.1.4). Catalysed by glutamate dehydrogenase (NADP+): gdhA (L6Y89_08640).
  L-Arginine <=> L-Citrulline. L-Arginine + H2O <=> L-Citrulline + Ammonia (R00552, EC 3.5.3.6). Catalysed by arginine deiminase: arcA (L6Y89_02460).
  L-Glutamine => Ammonia. L-Glutamine + H2O <=> L-Glutamate + Ammonia (R00256, EC 3.5.1.2, 6.3.5.5). Catalysed by glutaminase: glsB (L6Y89_10760); carbamoyl-phosphate synthase large subunit: carB; carbamoyl-phosphate synthase small subunit: carA.
  Urea => Ammonia + HCO3-. Urea + 2 H2O <=> HCO3- + 2 Ammonia (R13420, EC 3.5.1.5). Catalysed by urease subunit alpha: ureC (L6Y89_18705); urease subunit beta: L6Y89_18700; urease subunit gamma: L6Y89_18695.
  2-Oxoglutarate => L-Glutamate. L-Alanine + 2-Oxoglutarate <=> Pyruvate + L-Glutamate (R00258, EC 2.6.1.2). Catalysed by alanine-synthesizing transaminase: alaA (L6Y89_15185).
  2-Oxoglutarate => L-Glutamate. L-Aspartate + 2-Oxoglutarate <=> Oxaloacetate + L-Glutamate (R00355, EC 2.6.1.1). Catalysed by aspartate aminotransferase: L6Y89_07435.

Modules complete in this genome
  Ornithine biosynthesis, glutamate => ornithine (M00028)
  Arginine biosynthesis, ornithine => arginine (M00844)
